23S rRNA modification in Erysipelothrix rhusiopathiae Fujisawa

Genome GCF_000270085.1 (Erysipelotrichia); 6 of 12 orthologous groups present.

- RlmH, 23S rRNA pseudoU1915 N3-methylase RlmH (COG1576; EC 2.1.1.177): ERH_RS08120 (WP_003774367.1, 151 aa)
  pseudouridine(1915) in 23S rRNA + S-adenosyl-L-methionine = N(3)-methylpseudouridine(1915) in 23S rRNA + S-adenosyl-L-homocysteine + H(+)
- RlmK, 23S rRNA G2069 N7-methylase RlmK or C1962 C5-methylase RlmI (COG1092; EC 2.1.1.264): ERH_RS01715 (WP_003775557.1, 285 aa)
  guanosine(2069) in 23S rRNA + S-adenosyl-L-methionine = N(2)-methylguanosine(2069) in 23S rRNA + S-adenosyl-L-homocysteine + H(+)
- RlmN, 23S rRNA A2503 and tRNA A37 adenine C2-methylase RlmN (COG0820; EC 2.1.1.192): ERH_RS07355 (WP_003774668.1, 347 aa)
  (1) adenosine(2503) in 23S rRNA + 2 reduced [2Fe-2S]-[ferredoxin] + 2 S-adenosyl-L-methionine = 2-methyladenosine(2503) in 23S rRNA + 5'-deoxyadenosine + L-methionine + 2 oxidized [2Fe-2S]-[ferredoxin] + S-adenosyl-L-homocysteine. (2) adenosine(37) in tRNA + 2 reduced [2Fe-2S]-[ferredoxin] + 2 S-adenosyl-L-methionine = 2-methyladenosine(37) in tRNA + 5'-deoxyadenosine + L-methionine + 2 oxidized [2Fe-2S]-[ferredoxin] + S-adenosyl-L-homocysteine
- RluA, 23S rRNA- or tRNA-specific pseudouridine synthase RluA (COG0564; EC 5.4.99.28;EC 5.4.99.29): ERH_RS01670 (WP_003775577.1, 291 aa), ERH_RS01710 (WP_003775559.1, 218 aa), ERH_RS04015 (WP_003773503.1, 298 aa), ERH_RS05645 (WP_013853120.1, 302 aa)
  uridine(32) in tRNA = pseudouridine(32) in tRNA; uridine(746) in 23S rRNA = pseudouridine(746) in 23S rRNA
- MrnC, 23S rRNA maturation mini-RNase III (COG1939; EC 3.1.26.-): ERH_RS07875 (WP_003774465.1, 124 aa)
- YhaM, 23S rRNA maturation 3'-5' exoribonuclease YhaM (COG3481): ERH_RS03230 (WP_013852817.1, 312 aa)
Not found in this genome: RlmE (COG0293), RlmF (COG3129), RlmJ (COG2961), RlmL (COG0116), RlmM (COG2933), RlhA (COG0826)
